Gluconeogenesis in Acinetobacter halotolerans

Class: Carbohydrate biosynthesis. Proteins placed by automatic annotation (unreviewed entries).

Member: phosphoenolpyruvate carboxykinase (GTP) (EC 4.1.1.32). Genes: pckG (EXE30_06635, A0A4Q6X9Y3)
  oxaloacetate + GTP = phosphoenolpyruvate + GDP + CO2 [RHEA:10388]
Member: pyruvate, water dikinase (EC 2.7.9.2). Genes: EXE30_10940 (A0A4Q6X9W1)
  pyruvate + ATP + H2O = phosphoenolpyruvate + AMP + phosphate + 2 H(+) [RHEA:11364]
Member: glucose-6-phosphate isomerase (EC 5.3.1.9). Genes: pgi (EXE30_11305, A0A4V2DAS9)
  alpha-D-glucose 6-phosphate = beta-D-fructose 6-phosphate [RHEA:11816]
Member: triose-phosphate isomerase (EC 5.3.1.1). Genes: tpiA (EXE30_07550, A0A4V2DAZ3)
  D-glyceraldehyde 3-phosphate = dihydroxyacetone phosphate [RHEA:18585]
